Murein Recycling in Thiolapillus brandeum Hiromi 1
Subsystem of EMBL GEMs Thiolapillus brandeum Hiromi 1, a genome-scale metabolic model of Thiolapillus brandeum Hiromi 1. It holds 27 reactions and 25 genes.
The model file names no subsystems; reactions are grouped by the subsystem or pathway that their identifiers have in BiGG, VMH, KEGG or MetaCyc, so a group may be only a fragment of its pathway.

1. D alanine D alanine dipeptidase, EC 3.4.13.22
   D-Alanyl-D-alanine + H2O => 2 D-Alanine  (periplasm)

2. Murein D,D-endopeptidase (murein4px4px4p) (periplasm)
   H2O + Three disacharide linked murein units (tetrapeptide crosslinked tetrapeptide (A2pm->D-ala) & tetrapeptide corsslinked tetrapeptide (A2pm->D-ala)) (middle of chain) => Three disacharide linked murein units (tetrapeptide crosslinked tetrapeptide (A2pm->D-ala), one uncrosslinked tetrapaptide) (middle of chain)  (periplasm)

3. Murein lytic transglycosylase (murein4px4p4p) (periplasm)
   Three disacharide linked murein units (tetrapeptide crosslinked tetrapeptide (A2pm->D-ala), one uncrosslinked tetrapaptide) (middle of chain) => N-Acetyl-D-glucosamine(anhydrous)N-Acetylmuramyl-tetrapeptide + Two disacharide linked murein units, tetrapeptide corsslinked tetrapeptide (A2pm->D-ala) (middle of chain)  (periplasm)
   Genes: WP_041069595.1 or WP_052469774.1 or WP_070104857.1 or WP_082030568.1 or WP_082030592.1 or WP_082030725.1

4. N-Acetyl-D-glucosamine(anhydrous)N-Acetylmuramyl-tetrapeptide amidase (periplasm)
   N-Acetyl-D-glucosamine(anhydrous)N-Acetylmuramyl-tetrapeptide + H2O => L-alanine-D-glutamate-meso-2,6-diaminoheptanedioate-D-alanine + N-Acetyl-D-glucosamine(anhydrous)N-Acetylmuramic acid  (periplasm)
   Genes: WP_041068299.1 or WP_070104874.1

5. Tetrapeptide (LalaDgluMdapDala) transport via ABC system (periplasm)
   ATP [cytosol] + H2O [cytosol] + L-alanine-D-glutamate-meso-2,6-diaminoheptanedioate-D-alanine [periplasm] => L-alanine-D-glutamate-meso-2,6-diaminoheptanedioate-D-alanine [cytosol] + ADP [cytosol] + H+ [cytosol] + Phosphate [cytosol]
   Genes: WP_041065686.1 and WP_041065688.1 and WP_041065691.1 and WP_041065694.1 and WP_041065700.1

6. UDP-N-acetylmuramate:L-alanyl-gamma-D-glutamyl-meso-diaminopimelate-D-alanine ligase
   L-alanine-D-glutamate-meso-2,6-diaminoheptanedioate-D-alanine + ATP + UDP-N-acetylmuramate => ADP + H+ + Phosphate + UDP-N-acetylmuramoyl-L-alanyl-D-gamma-glutamyl-meso-2,6-diaminopimelate-D-alanine  (cytosol)
   Genes: WP_041064479.1

7. UDP-N-acetylmuramoyl-L-alanyl-D-gamma-glutamyl-meso-2,6-diaminopimelate-D-alanine L,D-carboxypeptidase
   H2O + UDP-N-acetylmuramoyl-L-alanyl-D-gamma-glutamyl-meso-2,6-diaminopimelate-D-alanine => D-Alanine + UDP-N-acetylmuramoyl-L-alanyl-D-gamma-glutamyl-meso-2,6-diaminopimelate  (cytosol)

8. GlcNAc-anhMurNAc transport in via proton symport (periplasm)
   N-Acetyl-D-glucosamine(anhydrous)N-Acetylmuramic acid [periplasm] + H+ [periplasm] => N-Acetyl-D-glucosamine(anhydrous)N-Acetylmuramic acid [cytosol] + H+ [cytosol]
   Genes: WP_082030827.1

9. N-Acetyl-D-glucosamine(anhydrous)N-Acetylmuramyl beta -1,4-N-acetylglucosaminidase
   N-Acetyl-D-glucosamine(anhydrous)N-Acetylmuramic acid + H2O => N-Acetyl-D-glucosamine + 1,6-anhydrous-N-Acetylmuramate  (cytosol)
   Genes: WP_041066498.1 or WP_041068545.1

10. N-acetylglucosamine kinase, EC 2.7.1.59
   N-Acetyl-D-glucosamine + ATP => N-Acetyl-D-glucosamine 6-phosphate + ADP + H+  (cytosol)

11. 1,6-anhydrous-N-Acetylmuramate kinase
   1,6-anhydrous-N-Acetylmuramate + ATP + H2O => N-acetylmuramate 6-phosphate + ADP + H+  (cytosol)
   Genes: WP_041069367.1

12. GlcNAc-anhMurNAc tetrapeptide transport in via proton symport (periplasm)
   N-Acetyl-D-glucosamine(anhydrous)N-Acetylmuramyl-tetrapeptide [periplasm] + H+ [periplasm] => N-Acetyl-D-glucosamine(anhydrous)N-Acetylmuramyl-tetrapeptide [cytosol] + H+ [cytosol]
   Genes: WP_082030827.1

13. N-Acetyl-D-glucosamine(anhydrous)N-Acetylmuramyl-tetrapeptide amidase
   N-Acetyl-D-glucosamine(anhydrous)N-Acetylmuramyl-tetrapeptide + H2O => L-alanine-D-glutamate-meso-2,6-diaminoheptanedioate-D-alanine + N-Acetyl-D-glucosamine(anhydrous)N-Acetylmuramic acid  (cytosol)
   Genes: WP_041066262.1 or WP_070104874.1

14. N-Acetyl-D-glucosamine(anhydrous)N-Acetylmuramyl-tetrapeptide beta -1,4-N-acetylglucosaminidase
   N-Acetyl-D-glucosamine(anhydrous)N-Acetylmuramyl-tetrapeptide + H2O => N-Acetyl-D-glucosamine + 1,6-anhydrous-N-Acetylmuramyl-tetrapeptide  (cytosol)
   Genes: WP_041066498.1 or WP_041068545.1

15. Anhydrous-N-Acetylmuramyl-tetrapeptide amidase
   1,6-anhydrous-N-Acetylmuramyl-tetrapeptide + H2O => L-alanine-D-glutamate-meso-2,6-diaminoheptanedioate-D-alanine + 1,6-anhydrous-N-Acetylmuramate  (cytosol)
   Genes: WP_041066262.1 or WP_070104874.1

16. Murein D,D-endopeptidase (murein4px4p) (periplasm)
   H2O + Two disacharide linked murein units, tetrapeptide corsslinked tetrapeptide (A2pm->D-ala) (middle of chain) => Two linked disacharide tetrapeptide murein units (uncrosslinked, middle of chain)  (periplasm)

17. Murein lytic transglycosylase (murein4p4p) (periplasm)
   Two linked disacharide tetrapeptide murein units (uncrosslinked, middle of chain) => 2 N-Acetyl-D-glucosamine(anhydrous)N-Acetylmuramyl-tetrapeptide  (periplasm)
   Genes: WP_041069595.1 or WP_052469774.1 or WP_070104857.1 or WP_082030568.1 or WP_082030592.1 or WP_082030725.1

18. Murein L,D-endopeptidase (murein5px3p) (periplasm)
   H2O + Two disacharide linked murein units, pentapeptide corsslinked tripeptide (A2pm->A2pm) (middle of chain) => Two linked disacharide pentapeptide and tripeptide murein units (uncrosslinked, middle of chain)  (periplasm)
   Genes: WP_041065435.1 or WP_041068216.1 or WP_041068955.1 or WP_052469821.1 or WP_052470070.1 or WP_070104866.1

19. Murein lytic transglycosylase (murein4p3p) (periplasm)
   Two linked disacharide tetrapeptide and tripeptide murein units (uncrosslinked, middle of chain) => N-Acetyl-D-glucosamine(anhydrous)N-Acetylmuramyl-tripeptide + N-Acetyl-D-glucosamine(anhydrous)N-Acetylmuramyl-tetrapeptide  (periplasm)
   Genes: WP_041069595.1 or WP_052469774.1 or WP_070104857.1 or WP_082030568.1 or WP_082030592.1 or WP_082030725.1

20. N-Acetyl-D-glucosamine(anhydrous)N-Acetylmuramyl-tripeptide amidase (periplasm)
   N-Acetyl-D-glucosamine(anhydrous)N-Acetylmuramyl-tripeptide + H2O => L-alanine-D-glutamate-meso-2,6-diaminoheptanedioate + N-Acetyl-D-glucosamine(anhydrous)N-Acetylmuramic acid  (periplasm)
   Genes: WP_041068299.1 or WP_070104874.1

21. Tripeptide (LalaDgluMdap) transport via ABC system (periplasm)
   ATP [cytosol] + H2O [cytosol] + L-alanine-D-glutamate-meso-2,6-diaminoheptanedioate [periplasm] => L-alanine-D-glutamate-meso-2,6-diaminoheptanedioate [cytosol] + ADP [cytosol] + H+ [cytosol] + Phosphate [cytosol]

22. UDP-N-acetylmuramate:L-alanyl-gamma-D-glutamyl-meso-diaminopimelate ligase
   L-alanine-D-glutamate-meso-2,6-diaminoheptanedioate + ATP + UDP-N-acetylmuramate => ADP + H+ + Phosphate + UDP-N-acetylmuramoyl-L-alanyl-D-gamma-glutamyl-meso-2,6-diaminopimelate  (cytosol)
   Genes: WP_041064479.1

23. GlcNAc-anhMurNAc tripeptide transport in via proton symport (periplasm)
   N-Acetyl-D-glucosamine(anhydrous)N-Acetylmuramyl-tripeptide [periplasm] + H+ [periplasm] => N-Acetyl-D-glucosamine(anhydrous)N-Acetylmuramyl-tripeptide [cytosol] + H+ [cytosol]
   Genes: WP_082030827.1

24. N-Acetyl-D-glucosamine(anhydrous)N-Acetylmuramyl-tripeptide amidase
   N-Acetyl-D-glucosamine(anhydrous)N-Acetylmuramyl-tripeptide + H2O => L-alanine-D-glutamate-meso-2,6-diaminoheptanedioate + N-Acetyl-D-glucosamine(anhydrous)N-Acetylmuramic acid  (cytosol)
   Genes: WP_041066262.1 or WP_070104874.1

25. N-Acetyl-D-glucosamine(anhydrous)N-Acetylmuramyl-tripeptide beta -1,4-N-acetylglucosaminidase
   N-Acetyl-D-glucosamine(anhydrous)N-Acetylmuramyl-tripeptide + H2O => N-Acetyl-D-glucosamine + 1,6-anhydrous-N-Acetylmuramyl-tripeptide  (cytosol)
   Genes: WP_041066498.1 or WP_041068545.1

26. Anhydrous-N-Acetylmuramyl-tripeptide amidase
   1,6-anhydrous-N-Acetylmuramyl-tripeptide + H2O => L-alanine-D-glutamate-meso-2,6-diaminoheptanedioate + 1,6-anhydrous-N-Acetylmuramate  (cytosol)
   Genes: WP_041066262.1 or WP_070104874.1

27. Murein lytic transglycosylase (murein3p3p) (periplasm)
   Two linked disacharide tripeptide murein units (uncrosslinked, middle of chain) => 2 N-Acetyl-D-glucosamine(anhydrous)N-Acetylmuramyl-tripeptide  (periplasm)
   Genes: WP_041069595.1 or WP_052469774.1 or WP_070104857.1 or WP_082030568.1 or WP_082030592.1 or WP_082030725.1